Pathway: Lysine biosynthesis - Methanoculleus receptaculi
KEGG pathway mrc00300
Organism: Methanoculleus receptaculi (Prokaryotes > Archaea > Methanobacteriota > Methanoculleus)
The steps and any description are KEGG's general ones. This genome's genes are matched to them by orthology.
Class: Metabolism > Amino acid metabolism

[Lysine biosynthesis, DAP aminotransferase pathway, aspartate => lysine (module M00527, complete in this genome)]
1) L-Aspartate => 4-Phospho-L-aspartate. ATP + L-Aspartate <=> ADP + 4-Phospho-L-aspartate (R00480, EC 2.7.2.4). Catalysed by aspartate kinase: R6Y96_01285.
2) 4-Phospho-L-aspartate => L-Aspartate 4-semialdehyde. L-Aspartate 4-semialdehyde + Orthophosphate + NADP+ <=> 4-Phospho-L-aspartate + NADPH + H+ (R02291, EC 1.2.1.11). Catalysed by aspartate-semialdehyde dehydrogenase: asd (R6Y96_06800).
3) L-Aspartate 4-semialdehyde => (2S,4S)-4-Hydroxy-2,3,4,5-tetrahydrodipicolinate. L-Aspartate 4-semialdehyde + Pyruvate <=> (2S,4S)-4-Hydroxy-2,3,4,5-tetrahydrodipicolinate + H2O (R10147, EC 4.3.3.7). Catalysed by 4-hydroxy-tetrahydrodipicolinate synthase: dapA (R6Y96_06815).
4) (2S,4S)-4-Hydroxy-2,3,4,5-tetrahydrodipicolinate => 2,3,4,5-Tetrahydrodipicolinate. 2,3,4,5-Tetrahydrodipicolinate + NAD+ + H2O <=> (2S,4S)-4-Hydroxy-2,3,4,5-tetrahydrodipicolinate + NADH + H+ (R04198, EC 1.17.1.8). Catalysed by 4-hydroxy-tetrahydrodipicolinate reductase: dapB (R6Y96_06810). Alternatively: 2,3,4,5-Tetrahydrodipicolinate + NADP+ + H2O <=> (2S,4S)-4-Hydroxy-2,3,4,5-tetrahydrodipicolinate + NADPH + H+ (R04199, EC 1.17.1.8). Catalysed by 4-hydroxy-tetrahydrodipicolinate reductase: dapB.
5) 2,3,4,5-Tetrahydrodipicolinate <=> LL-2,6-Diaminoheptanedioate. LL-2,6-Diaminoheptanedioate + 2-Oxoglutarate <=> 2,3,4,5-Tetrahydrodipicolinate + L-Glutamate + H2O (R07613, EC 2.6.1.83). Catalysed by LL-diaminopimelate aminotransferase: R6Y96_09945.
6) LL-2,6-Diaminoheptanedioate <=> meso-2,6-Diaminoheptanedioate (R02735, EC 5.1.1.7). Catalysed by diaminopimelate epimerase: dapF (R6Y96_10105).
7) meso-2,6-Diaminoheptanedioate => L-Lysine. meso-2,6-Diaminoheptanedioate <=> L-Lysine + CO2 (R00451, EC 4.1.1.20). Catalysed by diaminopimelate decarboxylase: lysA (R6Y96_09940).

[Lysine biosynthesis, succinyl-DAP pathway, aspartate => lysine (module M00016, partly present)]
1) L-Aspartate => 4-Phospho-L-aspartate. Reaction R00480 (R6Y96_01285), as in step 1 of module M00527.
2) 4-Phospho-L-aspartate => L-Aspartate 4-semialdehyde. Reaction R02291 (asd), as in step 2 of module M00527.
3) L-Aspartate 4-semialdehyde => (2S,4S)-4-Hydroxy-2,3,4,5-tetrahydrodipicolinate. Reaction R10147 (dapA), as in step 3 of module M00527.
4) (2S,4S)-4-Hydroxy-2,3,4,5-tetrahydrodipicolinate => 2,3,4,5-Tetrahydrodipicolinate. Reaction R04198 (dapB), as in step 4 of module M00527. Alternatively: Reaction R04199 (dapB), as in step 4 of module M00527.
5) 2,3,4,5-Tetrahydrodipicolinate => N-Succinyl-2-L-amino-6-oxoheptanedioate. Reaction R04365. No gene is listed for this step.
6) N-Succinyl-2-L-amino-6-oxoheptanedioate <=> N-Succinyl-LL-2,6-diaminoheptanedioate. N-Succinyl-LL-2,6-diaminoheptanedioate + 2-Oxoglutarate <=> N-Succinyl-2-L-amino-6-oxoheptanedioate + L-Glutamate (R04475, EC 2.6.1.17). Catalysed by acetylornithine/N-succinyldiaminopimelate aminotransferase: R6Y96_09990.
7) N-Succinyl-LL-2,6-diaminoheptanedioate => LL-2,6-Diaminoheptanedioate. N-Succinyl-LL-2,6-diaminoheptanedioate + H2O <=> Succinate + LL-2,6-Diaminoheptanedioate (R02734, EC 3.5.1.18). Catalysed by succinyl-diaminopimelate desuccinylase: R6Y96_06900.
8) LL-2,6-Diaminoheptanedioate <=> meso-2,6-Diaminoheptanedioate. Reaction R02735 (dapF), as in step 6 of module M00527.
9) meso-2,6-Diaminoheptanedioate => L-Lysine. Reaction R00451 (lysA), as in step 7 of module M00527.

[Further reactions]
2-Oxoglutarate + Acetyl-CoA => (R)-2-Hydroxybutane-1,2,4-tricarboxylate. Acetyl-CoA + H2O + 2-Oxoglutarate <=> (R)-2-Hydroxybutane-1,2,4-tricarboxylate + CoA (R00271, EC 2.3.3.14). Catalysed by methanogen homocitrate synthase: R6Y96_02550.
(R)-2-Hydroxybutane-1,2,4-tricarboxylate <=> (Z)-But-1-ene-1,2,4-tricarboxylate. (R)-2-Hydroxybutane-1,2,4-tricarboxylate <=> (Z)-But-1-ene-1,2,4-tricarboxylate + H2O (R03444, EC 4.2.1.114). Catalysed by methanogen homoaconitase large subunit: R6Y96_02545; methanogen homoaconitase small subunit: R6Y96_02540.
(Z)-But-1-ene-1,2,4-tricarboxylate <=> Homoisocitrate. Homoisocitrate <=> (Z)-But-1-ene-1,2,4-tricarboxylate + H2O (R04371, EC 4.2.1.114). Catalysed by methanogen homoaconitase large subunit: R6Y96_02545; methanogen homoaconitase small subunit: R6Y96_02540.
Homoisocitrate <=> 2-Oxoadipate. Homoisocitrate + NAD+ <=> 2-Oxoadipate + CO2 + NADH + H+ (R01934, EC 1.1.1.87). Catalysed by methanogen homoisocitrate dehydrogenase: R6Y96_02530.
2-Oxoadipate <=> L-2-Aminoadipate. L-2-Aminoadipate + 2-Oxoglutarate <=> 2-Oxoadipate + L-Glutamate (R01939, EC 2.6.1.39). Catalysed by 2-aminoadipate transaminase: R6Y96_04615.
L-Homoserine <=> L-Aspartate 4-semialdehyde. L-Homoserine + NAD+ <=> L-Aspartate 4-semialdehyde + NADH + H+ (R01773, EC 1.1.1.3). Catalysed by homoserine dehydrogenase: R6Y96_07350.
L-Homoserine <=> L-Aspartate 4-semialdehyde. L-Homoserine + NADP+ <=> L-Aspartate 4-semialdehyde + NADPH + H+ (R01775, EC 1.1.1.3). Catalysed by homoserine dehydrogenase: R6Y96_07350.

[Compounds on the reference map, across all species]
Acetyl-CoA; 2-Oxoglutarate; L-Lysine; L-Aspartate; L-Homoserine; 2-Oxoadipate; L-Aspartate 4-semialdehyde; N6-(L-1,3-Dicarboxypropyl)-L-lysine; LL-2,6-Diaminoheptanedioate; meso-2,6-Diaminoheptanedioate; L-2-Aminoadipate; (R)-2-Hydroxybutane-1,2,4-tricarboxylate; 4-Phospho-L-aspartate; L-2-Amino-6-oxoheptanedioate; 2,3,4,5-Tetrahydrodipicolinate; (Z)-But-1-ene-1,2,4-tricarboxylate; L-2-Aminoadipate 6-semialdehyde; N6-Acetyl-LL-2,6-diaminoheptanedioate; N-Succinyl-LL-2,6-diaminoheptanedioate; N-Succinyl-2-L-amino-6-oxoheptanedioate; UDP-N-acetylmuramoyl-L-alanyl-gamma-D-glutamyl-meso-2,6-diaminopimelate; UDP-N-acetylmuramoyl-L-alanyl-D-glutamyl-6-carboxy-L-lysyl-D-alanyl-D-alanine; alpha-Aminoadipoyl-S-acyl enzyme; N-Acetyl-L-2-amino-6-oxopimelate; L-2-Aminoadipate adenylate; Homoisocitrate; L-Pyrrolysine; LysW-gamma-L-alpha-aminoadipate; LysW-gamma-L-alpha-aminoadipyl 6-phosphate; LysW-gamma-L-alpha-aminoadipate 6-semialdehyde; LysW-gamma-L-lysine; (2S,4S)-4-Hydroxy-2,3,4,5-tetrahydrodipicolinate; (2R,3R)-3-Methylornithine; (2R,3R)-3-Methylornithinyl-N6-lysine; (2R,3R)-3-Methylglutamyl-5-semialdehyde-N6-lysine

[Modules complete in this genome]
Lysine biosynthesis, DAP aminotransferase pathway, aspartate => lysine (M00527)
2-Oxocarboxylic acid chain extension, 2-oxoglutarate => 2-oxoadipate => 2-oxopimelate => 2-oxosuberate (M00608)

[Related pathways]
Glycolysis / Gluconeogenesis; Citrate cycle (TCA cycle); Alanine, aspartate and glutamate metabolism; Glycine, serine and threonine metabolism; Lysine degradation; Pyruvate metabolism
